Organism: Glycine max
Source: MapMan bin assignment (MapMan store resource 533)

Genes assigned to this bin (2):
- LOC100777558 (probable cinnamyl alcohol dehydrogenase)
- LOC100804892 (probable cinnamyl alcohol dehydrogenase)

MapMan bin: Cell wall organisation > lignin > monolignol biosynthesis > cinnamyl-alcohol dehydrogenase
Identifier: 21.6.1.8
Parent bin: Cell wall organisation > lignin > monolignol biosynthesis
